# Flagellar assembly - Selenomonas ruminantium subsp. lactilytica
KEGG pathway sri02040
Organism: Selenomonas ruminantium subsp. lactilytica (Prokaryotes > Bacteria > other Bacillota > Selenomonas)
Derived from the reference map by orthology, which does not show that the pathway is active here.
Class: Cellular Processes > Cell motility

[Genes]
  fliE (SELR_05360): putative flagellar hook-basal body complex protein FliE [K02408]
  fliF (SELR_05370): putative flagellar M-ring protein [K02409]
  fliG (SELR_05380): putative flagellar motor switch protein FliG [K02410]
  fliH (SELR_05390): putative flagellar assembly protein FliH [K02411]
  fliI (SELR_05400): putative flagellum-specific ATP synthase [K02412; EC 7.4.2.8]
  fliJ (SELR_05410): putative flagellar export protein FliJ [K02413]
  fliK (SELR_06630): putative flagellar hook-length control protein [K02414]
  fliL (SELR_05480): putative flagellar FliL protein [K02415]
  fliM (SELR_05490): putative flagellar motor switch protein FliM [K02416]
  fliY (SELR_05500): putative flagellar motor switch protein [K02417]
  fliO_fliZ (SELR_05520): putative flagellar biogenesis protein FliO/FliZ [K02418]
  fliP (SELR_05530): putative flagellar biosynthetic protein FliP [K02419]
  fliQ (SELR_05540): putative flagellar biosynthetic protein FliQ [K02420]
  fliR (SELR_05550): putative flagellar biosynthetic protein FliR [K02421]
  flhA (SELR_05570): putative flagellar biosynthesis protein FlhA [K02400]
  flhB (SELR_05560): putative flagellar biosynthetic protein FlhB [K02401]
  flgA (SELR_01570): putative flagella basal body P-ring formation protein FlgA [K02386]
  flgB (SELR_05340): putative flagellar basal-body rod protein FlgB [K02387]
  flgC (SELR_05350): putative flagellar basal-body rod protein FlgC [K02388]
  flgD (SELR_06640): putative flagellar hook capping protein [K02389]
  flgE (SELR_04890): putative flagellar hook protein FlgE [K02390]
  flgE (SELR_04910): putative flagellar hook protein [K02390]
  flgE (SELR_01550): putative flagellar basal-body rod protein [K02391]
  flgG (SELR_01560): putative flagellar basal-body rod protein flgG [K02392]
  flgH (SELR_01580): putative flagellar L-ring protein [K02393]
  flgI (SELR_01590): putative flagellar P-ring protein [K02394]
  flgJ (SELR_01600): putative peptidoglycan hydrolase [K02395]
  flgK (SELR_24670): putative flagellar hook-associated protein 1 [K02396]
  flgL (SELR_24660): putative flagellar hook-associated protein 3 [K02397]
  fliC (SELR_08630): putative flagellin [K02406]
  fliC (SELR_08680): putative flagellin [K02406]
  fliC (SELR_02770): putative flagellin [K02406]
  fliC (SELR_14560): putative flagellin [K02406]
  fliC (SELR_20630): putative flagellin [K02406]
  flaA (SELR_24560): putative flagellin [K02406]
  flaA (SELR_24740): putative flagellin [K02406]
  SELR_24750: hypothetical protein [K02406]
  fliC (SELR_24760): putative flagellin [K02406]
  fliC (SELR_24970): putative flagellin [K02406]
  fliD (SELR_24610): putative flagellar hook-associated protein 2 [K02407]
  fliS (SELR_24600): putative flagellar protein FliS [K02422]
  motA (SELR_15610): putative chemotaxis protein MotA [K02556]
  motB (SELR_15600): putative chemotaxis protein MotB [K02557]
  flgM (SELR_24700): putative anti-sigma-28 factor, FlgM [K02398]
  rpoD (SELR_18810): putative RNA polymerase sigma factor RpoD [K03086]
  rpoN (SELR_15830): putative RNA polymerase sigma-54 factor [K03092]
  fliA (SELR_05670): putative RNA polymerase sigma factor for flagellar operon [K02405]
